A KEGG organism pathway
Organism: Cervus canadensis (wapiti) (Eukaryotes > Animals > Mammals > Artiodactyla)
The steps and any description are KEGG's general ones. This genome's genes are matched to them by orthology.

[Interactions and regulation (reference wiring, genes placed by orthology)]
* 4-Aminobutanoate activates GABRA5 group (GABRA5, GABRA2, GABRA4, GABRA3, GABRA1, GABRA6, GABRB3, GABRB1, GABRB2, GABRG1, GABRG2, GABRD, GABRE, GABRQ, GABRP, GABRR1, GABRR3, 122454822 [GABRG], 122422744 [GABRR]) and GABBR1/GABBR2.
* GABBR1/GABBR2 activates GNAI2 group (GNAI2, GNAI3, GNAI1, GNAO1, GNB1, GNB2, GNB3, GNB4, GNB5, GNG2, GNG3, GNG4, GNG5, GNG7, GNG8, GNG10, GNG11, GNG13, GNGT2, 122452408 [GNG5], 122453895 [GNG5]).
* GNAI2 group activates KCNJ6.
* Morphine sulfate (USP)/Morphine hydrochloride hydrate (JP19)/Morphine (BAN) activates OPRM1.
* OPRM1 activates GNAI2 group.
* GNAI2 group activates KCNJ3 group (KCNJ3, KCNJ6, KCNJ9, KCNJ5).
* GNAI2 group inhibits ADCY1 group (ADCY1, ADCY2, ADCY3, ADCY4, ADCY5, ADCY6, ADCY7, ADCY8, ADCY9) and CACNA1A/CACNA1B.
* ADCY1 group activates 3',5'-Cyclic AMP.
* 3',5'-Cyclic AMP activates PRKACB/PRKACA.
* GRK3 group (GRK3, GRK2, GRK4, GRK6, GRK5) activates OPRM1 by phosphorylation.
* OPRM1 activates 122448612 [GNAS]/122448614 [GNAS]/122454307 [GNAS].
* GNAI2 group activates ADCY1 group.
* PRKACB/PRKACA activates GNAI2 group by phosphorylation.
* 122448612 [GNAS]/122448614 [GNAS]/122454307 [GNAS] activates ADCY1 group.
* Dopamine activates DRD1.
* DRD1 activates 122448612 [GNAS]/122448614 [GNAS]/122454307 [GNAS].
* ARRB2/ARRB1 binds OPRM1.
* PRKCA/PRKCB/PRKCG activates ADCY1 group.
* PRKCA/PRKCB/PRKCG activates GNAI2 group by phosphorylation.
* Adenosine activates ADORA1.

[Genes]
* GRK3 (122421867): beta-adrenergic receptor kinase 2 isoform X1 [K00910; EC 2.7.11.15]
* GRK2 (122430520): beta-adrenergic receptor kinase 1 isoform X1 [K00910; EC 2.7.11.15]
* PRKCA (122424748): protein kinase C alpha type isoform X1 [K02677; EC 2.7.11.13]
* DRD1 (122442975): D(1A) dopamine receptor [K04144]
* OPRM1 (122433885): mu-type opioid receptor [K04215]
* ADORA1 (122451977): adenosine receptor A1 isoform X1 [K04265]
* CACNA1A (122440510): voltage-dependent P/Q-type calcium channel subunit alpha-1A isoform X1 [K04344]
* PRKACB (122436774): cAMP-dependent protein kinase catalytic subunit beta isoform X1 [K04345; EC 2.7.11.11]
* PRKACA (122440547): cAMP-dependent protein kinase catalytic subunit alpha [K04345; EC 2.7.11.11]
* ARRB2 (122446398): beta-arrestin-2 isoform X1 [K04439]
* ARRB1 (122449478): beta-arrestin-1 isoform X1 [K04439]
* GNAO1 (122420097): guanine nucleotide-binding protein G(o) subunit alpha isoform X1 [K04534]
* GNB1 (122451650): guanine nucleotide-binding protein G(I)/G(S)/G(T) subunit beta-1 [K04536]
* GNB2 (122432849): guanine nucleotide-binding protein G(I)/G(S)/G(T) subunit beta-2 [K04537]
* GNB4 (122444905): guanine nucleotide-binding protein subunit beta-4 [K04538]
* GNB5 (122443592): guanine nucleotide-binding protein subunit beta-5 [K04539]
* GNG3 (122430600): guanine nucleotide-binding protein G(I)/G(S)/G(O) subunit gamma-3 [K04540]
* GNG4 (122446614): guanine nucleotide-binding protein G(I)/G(S)/G(O) subunit gamma-4 [K04541]
* GNG5 (122436768): guanine nucleotide-binding protein G(I)/G(S)/G(O) subunit gamma-5 [K04542]
* 122452408: guanine nucleotide-binding protein G(I)/G(S)/G(O) subunit gamma-5-like [K04542]
* 122453895: guanine nucleotide-binding protein G(I)/G(S)/G(O) subunit gamma-5-like [K04542]
* GNG7 (122440215): guanine nucleotide-binding protein G(I)/G(S)/G(O) subunit gamma-7 [K04543]
* GNG8 (122421672): guanine nucleotide-binding protein G(I)/G(S)/G(O) subunit gamma-8 isoform X1 [K04544]
* GNG10 (122431738): guanine nucleotide-binding protein G(I)/G(S)/G(O) subunit gamma-10 isoform X1 [K04545]
* GNG11 (122438100): guanine nucleotide-binding protein G(I)/G(S)/G(O) subunit gamma-11 [K04546]
* GNG13 (122432790): guanine nucleotide-binding protein G(I)/G(S)/G(O) subunit gamma-13 isoform X1 [K04547]
* GNGT2 (122443021): guanine nucleotide-binding protein G(I)/G(S)/G(O) subunit gamma-T2 [K04549]
* GABBR1 (122429566): gamma-aminobutyric acid type B receptor [K04615]
* GABBR2 (122452804): gamma-aminobutyric acid type B receptor [K04615]
* GNAI2 (122424468): guanine nucleotide-binding protein G(I) subunit alpha-2 [K04630]
* GNAI3 (122436579): guanine nucleotide-binding protein G(I) subunit alpha-3 [K04630]
* GNAI1 (122438257): guanine nucleotide-binding protein G(I) subunit alpha-1 [K04630]
* 122448612: guanine nucleotide-binding protein G(s) subunit alpha isoforms short isoform X1 [K04632]
* 122448614: neuroendocrine secretory protein 55 [K04632]
* 122454307: uncharacterized protein LOC122454307 [K04632]
* CACNA1B (122442448): voltage-dependent N-type calcium channel subunit alpha-1B isoform X1 [K04849]
* KCNJ3 (122453702): G protein-activated inward rectifier potassium channel 1 isoform X1 [K04997]
* KCNJ5 (122431339): potassium inwardly-rectifying channel subfamily J member 5 [K04999]
* KCNJ6 (122445484): G protein-activated inward rectifier potassium channel 2 [K05000]
* KCNJ9 (122430986): potassium inwardly-rectifying channel subfamily J member 9 [K05002]
* GABRA5 (122419745): gamma-aminobutyric acid receptor subunit alpha [K05175]
* GABRA2 (122422155): gamma-aminobutyric acid receptor subunit alpha [K05175]
* GABRA4 (122422377): gamma-aminobutyric acid receptor subunit alpha [K05175]
* GABRA3 (122435833): gamma-aminobutyric acid receptor subunit alpha [K05175]
* GABRA1 (122439600): gamma-aminobutyric acid receptor subunit alpha [K05175]
* GABRA6 (122439601): gamma-aminobutyric acid receptor subunit alpha [K05175]
* GABRB3 (122419696): gamma-aminobutyric acid receptor subunit beta [K05181]
* GABRB1 (122422327): gamma-aminobutyric acid receptor subunit beta [K05181]
* GABRB2 (122439603): gamma-aminobutyric acid receptor subunit beta [K05181]
* GABRD (122452066): gamma-aminobutyric acid receptor subunit delta [K05184]
* GABRE (122435097): gamma-aminobutyric acid receptor subunit epsilon [K05185]
* GABRG1 (122422361): gamma-aminobutyric acid receptor subunit gamma [K05186]
* GABRG2 (122439597): gamma-aminobutyric acid receptor subunit gamma [K05186]
* 122454822: gamma-aminobutyric acid receptor subunit gamma [K05186]
* GABRP (122454325): gamma-aminobutyric acid receptor subunit pi [K05189]
* GABRR1 (122422550): gamma-aminobutyric acid receptor subunit rho [K05190]
* 122422744: gamma-aminobutyric acid receptor subunit rho [K05190]
* GABRR3 (122428889): gamma-aminobutyric acid receptor subunit rho [K05190]
* GABRQ (122435494): gamma-aminobutyric acid receptor subunit theta [K05192]
* GNB3 (122423970): guanine nucleotide-binding protein G(I)/G(S)/G(T) subunit beta-3 isoform X1 [K07825]
* GNG2 (122443483): guanine nucleotide-binding protein G(I)/G(S)/G(O) subunit gamma-2 [K07826]
* ADCY1 (122438514): adenylate cyclase type 1 [K08041; EC 4.6.1.1]
* ADCY2 (122454210): adenylate cyclase type 2 isoform X1 [K08042; EC 4.6.1.1]
* ADCY3 (122441999): adenylate cyclase type 3 [K08043; EC 4.6.1.1]
* ADCY4 (122443147): adenylate cyclase type 4 [K08044; EC 4.6.1.1]
* ADCY5 (122444643): adenylate cyclase type 5 [K08045; EC 4.6.1.1]
* ADCY6 (122427399): adenylate cyclase type 6 isoform X1 [K08046; EC 4.6.1.1]
* ADCY7 (122421548): adenylate cyclase type 7 [K08047; EC 4.6.1.1]
* ADCY8 (122451315): adenylate cyclase type 8 isoform X1 [K08048; EC 4.6.1.1]
* ADCY9 (122432769): adenylate cyclase type 9 isoform X1 [K08049; EC 4.6.1.1]
* GRK4 (122428099): G protein-coupled receptor kinase 4 isoform X1 [K08291; EC 2.7.11.16]
* GRK6 (122440033): G protein-coupled receptor kinase 6 isoform X1 [K08291; EC 2.7.11.16]
* GRK5 (122445871): G protein-coupled receptor kinase 5 isoform X1 [K08291; EC 2.7.11.16]
* PDE4B (122436861): cAMP-specific 3',5'-cyclic phosphodiesterase 4B isoform X1 [K13293; EC 3.1.4.53]
* PDE4A (122440421): cAMP-specific 3',5'-cyclic phosphodiesterase 4A isoform X1 [K13293; EC 3.1.4.53]
* PDE4C (122440739): cAMP-specific 3',5'-cyclic phosphodiesterase 4C isoform X1 [K13293; EC 3.1.4.53]
* PDE4D (122454249): cAMP-specific 3',5'-cyclic phosphodiesterase 4D isoform X1 [K13293; EC 3.1.4.53]
* PDE3B (122449488): cGMP-inhibited 3',5'-cyclic phosphodiesterase B isoform X1 [K13296; EC 3.1.4.17]
* PDE11A (122453724): dual 3',5'-cyclic-AMP and -GMP phosphodiesterase 11A [K13298; EC 3.1.4.17, 3.1.4.35]
* PDE1B (122427429): calcium/calmodulin-dependent 3',5'-cyclic nucleotide phosphodiesterase 1B isoform X1 [K13755; EC 3.1.4.17]
* PDE1C (122438414): calcium/calmodulin-dependent 3',5'-cyclic nucleotide phosphodiesterase 1C isoform X1 [K13755; EC 3.1.4.17]
* PDE1A (122453829): calcium/calmodulin-dependent 3',5'-cyclic nucleotide phosphodiesterase 1A isoform X1 [K13755; EC 3.1.4.17]
* SLC32A1 (122448286): solute carrier family 32 (vesicular inhibitory amino acid transporter) [K15015]
* PDE2A (122449758): cGMP-dependent 3',5'-cyclic phosphodiesterase isoform X1 [K18283; EC 3.1.4.17]
* PDE7B (122434101): cAMP-specific 3',5'-cyclic phosphodiesterase 7B isoform X1 [K18436; EC 3.1.4.53]
* PDE7A (122450807): high affinity cAMP-specific 3',5'-cyclic phosphodiesterase 7A isoform X1 [K18436; EC 3.1.4.53]
* PDE8A (122419798): high affinity cAMP-specific and IBMX-insensitive 3',5'-cyclic phosphodiesterase 8A isoform X1 [K18437; EC 3.1.4.53]
* PDE8B (122442993): high affinity cAMP-specific and IBMX-insensitive 3',5'-cyclic phosphodiesterase 8B isoform X1 [K18437; EC 3.1.4.53]
* PDE10A (122433836): cAMP and cAMP-inhibited cGMP 3',5'-cyclic phosphodiesterase 10A isoform X1 [K18438; EC 3.1.4.17, 3.1.4.35]
* PDE3A (122423095): cGMP-inhibited 3',5'-cyclic phosphodiesterase A [K19021; EC 3.1.4.17]
* PRKCB (122433081): protein kinase C beta type isoform X1 [K19662; EC 2.7.11.13]
* PRKCG (122420171): protein kinase C gamma type [K19663; EC 2.7.11.13]

This pathway is Morphine addiction - Cervus canadensis (wapiti).
KEGG pathway ccad05032
Class: Human Diseases > Substance dependence
